# Cell wall organisation > lignin > monolignol biosynthesis > ferulate 5-hydroxylase (F5H)

Organism: Hordeum vulgare
Source: MapMan bin assignment (PLAZA 5.0)

Genes assigned to this bin (5):
Horvu_MOREX_2H01G563500, Horvu_MOREX_2H01G677800, Horvu_MOREX_1H01G297600, Horvu_MOREX_7H01G491200, Horvu_MOREX_3H01G090300

Identifier: 21.6.1.6
Parent bin: Cell wall organisation > lignin > monolignol biosynthesis
